Cilium Assembly

Organism: Saccharomyces cerevisiae
Source: Reactome R-SCE-5617833; GO: cilium assembly (GO:0060271)

Inferred computationally, by protein orthology, from the curated human pathway; names of forms and residue numbers follow that pathway's proteins.

PMID: 17955020, 22653444, 23945166, 22389062, 21427764, 25040720, 19575670, 20399632, 23351793, 20145001, 20395968, 24296415, 22118932

Parent pathway: Organelle biogenesis and maintenance
Child pathways:
- Assembly of the 9+0 primary cilium

Genes (sub-pathways included) (5): ARF1, ARF2, GEA2, SEC2, YPT32